# Leishmaniasis - Trypanosoma brucei brucei
KEGG pathway tbr05140
Organism: Trypanosoma brucei brucei (Eukaryotes > Protists > Euglenozoa > Kinetoplasts)
The steps and any description are KEGG's general ones. This genome's genes are matched to them by orthology.
Class: Human Diseases > Infectious disease: parasitic

## Interactions and regulation (reference wiring, genes placed by orthology)
  Tb927.6.1000 [CPB] group (Tb927.6.1000 [CPB], Tb927.6.1010 [CPB], Tb927.6.1020 [CPB], Tb927.6.1030 [CPB], Tb927.6.1040 [CPB], Tb927.6.1050 [CPB], Tb927.6.1060 [CPB], Tb927.6.960 [CPB], Tb927.6.970 [CPB], Tb927.6.980 [CPB], Tb927.6.990 [CPB]) inhibits Tb10.389.1730 [ERK] group (Tb10.389.1730 [ERK], Tb10.61.0250 [ERK], Tb927.6.1780 [ERK], Tb927.6.4220 [ERK]).
  N-Acylsphingosine indirectly inhibits Tb10.389.1730 [ERK] group.

## Genes
  Tb10.70.5290: major surface protease GP63 [K01404; EC 3.4.24.36]
  Tb11.02.5310: major surface protease A, putative [K01404; EC 3.4.24.36]
  Tb11.02.5610: Gp63-1 surface protease homolog, putative [K01404; EC 3.4.24.36]
  Tb11.02.5630: Gp63-1 surface protease homolog, putative [K01404; EC 3.4.24.36]
  Tb11.02.5640: Gp63-1 surface protease homolog, putative [K01404; EC 3.4.24.36]
  Tb11.12.0006: major surface protease Gp63 [K01404; EC 3.4.24.36]
  Tb927.8.1610: major surface protease gp63, putative [K01404; EC 3.4.24.36]
  Tb927.8.1620: major surface protease gp63, putative [K01404; EC 3.4.24.36]
  Tb927.8.1630: major surface protease gp63, putative [K01404; EC 3.4.24.36]
  Tb927.8.1640: major surface protease gp63, putative [K01404; EC 3.4.24.36]
  Tb10.70.5650: elongation factor 1-alpha [K03231]
  Tb10.70.5670: elongation factor 1-alpha [K03231]
  Tb10.70.5680: elongation factor 1-alpha [K03231]
  Tb10.389.1730: protein kinase, putative [K04371; EC 2.7.11.24]
  Tb10.61.0250: mitogen-activated protein kinase, putative [K04371; EC 2.7.11.24]
  Tb927.6.1780: mitogen-activated protein kinase, putative [K04371; EC 2.7.11.24]
  Tb927.6.4220: mitogen-activated protein kinase 5, putative [K04371; EC 2.7.11.24]
  Tb927.6.1000: cysteine peptidase precursor [K13537; EC 3.4.22.-]
  Tb927.6.1010: cysteine peptidase precursor [K13537; EC 3.4.22.-]
  Tb927.6.1020: cysteine peptidase precursor [K13537; EC 3.4.22.-]
  Tb927.6.1030: cysteine peptidase precursor [K13537; EC 3.4.22.-]
  Tb927.6.1040: cysteine peptidase precursor [K13537; EC 3.4.22.-]
  Tb927.6.1050: cysteine peptidase precursor [K13537; EC 3.4.22.-]
  Tb927.6.1060: cysteine peptidase precursor [K13537; EC 3.4.22.-]
  Tb927.6.960: cysteine peptidase precursor [K13537; EC 3.4.22.-]
  Tb927.6.970: cysteine peptidase precursor [K13537; EC 3.4.22.-]
  Tb927.6.980: cysteine peptidase precursor [K13537; EC 3.4.22.-]
  Tb927.6.990: cysteine peptidase precursor [K13537; EC 3.4.22.-]
